Organism: Maioricimonas rarisocia. Proteins placed by automatic annotation (unreviewed entries).

Other members. Genes: Mal4_26690 (A0A517Z775)

Pathway: methylamine degradation (one-carbon metabolism) in Maioricimonas rarisocia.
